Pyrimidine biosynthesis in Thalassospira xiamenensis M-5 DSM 17429

Genome GCF_000300235.2 (Alphaproteobacteria); 10 of 10 orthologous groups present.

- PyrB, Asparta (COG0540; Hte carbamoyltransferase, catalytic subunit): TH3_RS09030 (WP_110252313.1, 319 aa)
- PyrC, Dihydroorotase (COG0418; EC 3.5.2.3): TH3_RS11755 (WP_007091884.1, 351 aa)
  (S)-dihydroorotate + H2O = N-carbamoyl-L-aspartate + H(+)
- AllB, Dihydroorotase (COG0044; EC 3.5.2.3): TH3_RS09025 (WP_007089910.1, 445 aa), TH3_RS13610 (WP_007091536.1, 483 aa)
  (S)-dihydroorotate + H2O = N-carbamoyl-L-aspartate + H(+)
- PyrD, Dihydroorotate dehydrogenase (COG0167; EC 1.3.5.2): TH3_RS13660 (WP_007091546.1, 425 aa)
  (S)-dihydroorotate + a quinone = orotate + a quinol
- PyrE, Orotate phosphoribosyltransferase (COG0461; EC 2.4.2.10): TH3_RS06895 (WP_037990021.1, 229 aa)
  orotidine 5'-phosphate + diphosphate = orotate + 5-phospho-alpha-D-ribose 1-diphosphate
- PyrF, Orotidine-5'-phosphate decarboxylase (COG0284; EC 4.1.1.23): TH3_RS21170 (WP_007088340.1, 240 aa)
  orotidine 5'-phosphate + H(+) = UMP + CO2
- Adk, Adenylate kinase (COG0563; EC 2.7.4.3): TH3_RS06155 (WP_007091486.1, 214 aa)
  AMP + ATP = 2 ADP
- PyrH, Uridylate kinase (COG0528; EC 2.7.4.22): TH3_RS10590 (WP_007089433.1, 243 aa)
  UMP + ATP = UDP + ADP
- Ndk, Nucleoside diphosphate kinase (COG0105; EC 2.7.4.6): TH3_RS06500 (WP_007091418.1, 140 aa)
  (1) a ribonucleoside 5'-diphosphate + ATP = a ribonucleoside 5'-triphosphate + ADP. (2) a 2'-deoxyribonucleoside 5'-diphosphate + ATP = a 2'-deoxyribonucleoside 5'-triphosphate + ADP
- PyrG, CTP synthase (UTP-ammonia lyase) (COG0504; EC 6.3.4.2): TH3_RS10440 (WP_007089464.1, 542 aa), TH3_RS15270 (WP_007092025.1, 232 aa)
  UTP + L-glutamine + ATP + H2O = CTP + L-glutamate + ADP + phosphate + 2 H(+)
